MapMan bin: Lipid metabolism > lipid degradation > fatty acid degradation > core beta-oxidation > multifunctional enzyme (MFP)
Species: Vaccinium macrocarpon
Database: MapMan bin assignment (PLAZA 5.0)
Identifier: 5.7.3.2.2
Parent bin: Lipid metabolism > lipid degradation > fatty acid degradation > core beta-oxidation

Genes assigned to this bin (5):
- vmacro02440
- vmacro08174
- vmacro15218
- vmacro20718
- vmacro20719
